# Tryptophan metabolism - Weissella ceti WS74
KEGG pathway wct00380
Organism: Weissella ceti WS74 (Prokaryotes > Bacteria > Bacilli > Weissella)
Genes are placed on KEGG's reference pathway by orthology. The organism may not use every step.
Class: Metabolism > Amino acid metabolism

Reactions
* 2-Oxoadipate => Glutaryl-CoA. 2-Oxoadipate + CoA + NAD+ <=> Glutaryl-CoA + CO2 + NADH + H+ (R01933, EC 1.2.1.-). Catalysed by dihydrolipoyl dehydrogenase: WS74_0657.
* Acetoacetyl-CoA => Acetyl-CoA. 2 Acetyl-CoA <=> CoA + Acetoacetyl-CoA (R00238, EC 2.3.1.9). Catalysed by acetyl-CoA C-acetyltransferase: WS74_0646.
